Organism: Polaribacter aestuariivivens. Proteins placed by automatic annotation (unreviewed entries).

Member: UDP-glucose--hexose-1-phosphate uridylyltransferase (EC 2.7.7.12). Genes: FDT66_07430 (A0A5S3N5X1)
  alpha-D-galactose 1-phosphate + UDP-alpha-D-glucose = alpha-D-glucose 1-phosphate + UDP-alpha-D-galactose [RHEA:13989]
Member: UDP-glucose 4-epimerase (EC 5.1.3.2). Genes: galE (FDT66_01780, A0A5S3NEB3)
  UDP-alpha-D-glucose = UDP-alpha-D-galactose [RHEA:22168]

Pathway: galactose metabolism (carbohydrate metabolism) in Polaribacter aestuariivivens.
